UMP biosynthesis via salvage pathway in Ramlibacter montanisoli

Class: Pyrimidine metabolism. Proteins placed by automatic annotation (unreviewed entries).

Sub-pathway: UMP from uracil
Step 1 of 1: uracil phosphoribosyltransferase (EC 2.4.2.9). Genes: upp (HK415_07940, A0A849K6A0)
  UMP + diphosphate = 5-phospho-alpha-D-ribose 1-diphosphate + uracil [RHEA:13017]
